ORGLA11G0070000 targets (part 11 of 15)
Oryza glaberrima, PlantRegMap

Genes with the motif in their promoter, continued:
ORGLA06G0068000 ORGLA06G0068100 ORGLA06G0068200 ORGLA06G0068700 ORGLA06G0068800 ORGLA06G0068900 ORGLA06G0069100 ORGLA06G0069500 ORGLA06G0069700 ORGLA06G0069800 ORGLA06G0069900 ORGLA06G0070100 ORGLA06G0070200 ORGLA06G0070300 ORGLA06G0070500 ORGLA06G0070600 ORGLA06G0070700 ORGLA06G0070900 ORGLA06G0071000 ORGLA06G0071100 ORGLA06G0071200 ORGLA06G0071400 ORGLA06G0071500 ORGLA06G0071600 ORGLA06G0071800
ORGLA06G0072000 ORGLA06G0072100 ORGLA06G0072300 ORGLA06G0072400 ORGLA06G0072500 ORGLA06G0072600 ORGLA06G0072700 ORGLA06G0072800 ORGLA06G0073100 ORGLA06G0073200 ORGLA06G0073300 ORGLA06G0073400 ORGLA06G0073500 ORGLA06G0073800 ORGLA06G0073900 ORGLA06G0074000 ORGLA06G0074300 ORGLA06G0074400 ORGLA06G0074500 ORGLA06G0074600 ORGLA06G0074800 ORGLA06G0074900 ORGLA06G0075000 ORGLA06G0075100 ORGLA06G0075200
ORGLA06G0075400 ORGLA06G0075500 ORGLA06G0075600 ORGLA06G0075700 ORGLA06G0075800 ORGLA06G0076000 ORGLA06G0076300 ORGLA06G0076400 ORGLA06G0076500 ORGLA06G0076700 ORGLA06G0077000 ORGLA06G0077100 ORGLA06G0077200 ORGLA06G0077400 ORGLA06G0077500 ORGLA06G0077700 ORGLA06G0077800 ORGLA06G0078000 ORGLA06G0078300 ORGLA06G0078500 ORGLA06G0078600 ORGLA06G0078800 ORGLA06G0079100 ORGLA06G0079200 ORGLA06G0079300
ORGLA06G0079400 ORGLA06G0079600 ORGLA06G0079700 ORGLA06G0079900 ORGLA06G0080100 ORGLA06G0080300 ORGLA06G0080500 ORGLA06G0080600 ORGLA06G0081100 ORGLA06G0081300 ORGLA06G0081600 ORGLA06G0081700 ORGLA06G0081800 ORGLA06G0082000 ORGLA06G0082100 ORGLA06G0082200 ORGLA06G0082300 ORGLA06G0082500 ORGLA06G0082700 ORGLA06G0082900 ORGLA06G0083000 ORGLA06G0083100 ORGLA06G0083200 ORGLA06G0083300 ORGLA06G0083400
ORGLA06G0083500 ORGLA06G0083600 ORGLA06G0083700 ORGLA06G0083800 ORGLA06G0084000 ORGLA06G0084100 ORGLA06G0084200 ORGLA06G0084600 ORGLA06G0084700 ORGLA06G0084800 ORGLA06G0084900 ORGLA06G0085000 ORGLA06G0085100 ORGLA06G0085300 ORGLA06G0085400 ORGLA06G0085500 ORGLA06G0085700 ORGLA06G0086100 ORGLA06G0086400 ORGLA06G0086800 ORGLA06G0086900 ORGLA06G0087100 ORGLA06G0087300 ORGLA06G0087400 ORGLA06G0087500
ORGLA06G0087600 ORGLA06G0087700 ORGLA06G0087800 ORGLA06G0087900 ORGLA06G0088100 ORGLA06G0088200 ORGLA06G0088300 ORGLA06G0088400 ORGLA06G0088500 ORGLA06G0088800 ORGLA06G0088900 ORGLA06G0089000 ORGLA06G0089100 ORGLA06G0089200 ORGLA06G0089300 ORGLA06G0089600 ORGLA06G0089700 ORGLA06G0089800 ORGLA06G0089900 ORGLA06G0090000 ORGLA06G0090200 ORGLA06G0090300 ORGLA06G0090400 ORGLA06G0090500 ORGLA06G0090600
ORGLA06G0090800 ORGLA06G0090900 ORGLA06G0091000 ORGLA06G0091300 ORGLA06G0091400 ORGLA06G0091500 ORGLA06G0091600 ORGLA06G0091900 ORGLA06G0092200 ORGLA06G0092400 ORGLA06G0092600 ORGLA06G0092700 ORGLA06G0093000 ORGLA06G0093100 ORGLA06G0093300 ORGLA06G0093600 ORGLA06G0093700 ORGLA06G0093800 ORGLA06G0093900 ORGLA06G0094000 ORGLA06G0094300 ORGLA06G0094900 ORGLA06G0095000 ORGLA06G0095100 ORGLA06G0095200
ORGLA06G0095300 ORGLA06G0095400 ORGLA06G0095500 ORGLA06G0095600 ORGLA06G0095900 ORGLA06G0096000 ORGLA06G0096100 ORGLA06G0096400 ORGLA06G0096500 ORGLA06G0096800 ORGLA06G0097400 ORGLA06G0097800 ORGLA06G0097900 ORGLA06G0098000 ORGLA06G0098100 ORGLA06G0098300 ORGLA06G0099000 ORGLA06G0099300 ORGLA06G0099400 ORGLA06G0099600 ORGLA06G0099700 ORGLA06G0099800 ORGLA06G0100400 ORGLA06G0100600 ORGLA06G0100800
ORGLA06G0101200 ORGLA06G0101500 ORGLA06G0101600 ORGLA06G0101700 ORGLA06G0101800 ORGLA06G0101900 ORGLA06G0102000 ORGLA06G0102100 ORGLA06G0102200 ORGLA06G0102400 ORGLA06G0102500 ORGLA06G0102600 ORGLA06G0102800 ORGLA06G0102900 ORGLA06G0103000 ORGLA06G0103100 ORGLA06G0103200 ORGLA06G0103300 ORGLA06G0103500 ORGLA06G0103600 ORGLA06G0103700 ORGLA06G0103800 ORGLA06G0104300 ORGLA06G0104400 ORGLA06G0104500
ORGLA06G0104700 ORGLA06G0104800 ORGLA06G0105600 ORGLA06G0106000 ORGLA06G0106500 ORGLA06G0106800 ORGLA06G0107100 ORGLA06G0107200 ORGLA06G0107800 ORGLA06G0107900 ORGLA06G0108100 ORGLA06G0108400 ORGLA06G0108800 ORGLA06G0109100 ORGLA06G0109300 ORGLA06G0109400 ORGLA06G0109500 ORGLA06G0109800 ORGLA06G0109900 ORGLA06G0110100 ORGLA06G0110300 ORGLA06G0110400 ORGLA06G0110500 ORGLA06G0110600 ORGLA06G0110800
ORGLA06G0111100 ORGLA06G0111300 ORGLA06G0111600 ORGLA06G0111700 ORGLA06G0111900 ORGLA06G0112200 ORGLA06G0112300 ORGLA06G0112400 ORGLA06G0112500 ORGLA06G0112700 ORGLA06G0112900 ORGLA06G0113000 ORGLA06G0114200 ORGLA06G0115200 ORGLA06G0115400 ORGLA06G0116200 ORGLA06G0116300 ORGLA06G0116400 ORGLA06G0116600 ORGLA06G0116800 ORGLA06G0116900 ORGLA06G0117000 ORGLA06G0117100 ORGLA06G0117500 ORGLA06G0117600
ORGLA06G0117800 ORGLA06G0117900 ORGLA06G0118000 ORGLA06G0118100 ORGLA06G0118200 ORGLA06G0118300 ORGLA06G0118400 ORGLA06G0118500 ORGLA06G0118600 ORGLA06G0118800 ORGLA06G0118900 ORGLA06G0119300 ORGLA06G0119500 ORGLA06G0119600 ORGLA06G0120100 ORGLA06G0120200 ORGLA06G0120300 ORGLA06G0120400 ORGLA06G0120500 ORGLA06G0120800 ORGLA06G0121000 ORGLA06G0121500 ORGLA06G0121600 ORGLA06G0121800 ORGLA06G0121900
ORGLA06G0122000 ORGLA06G0122100 ORGLA06G0122200 ORGLA06G0122400 ORGLA06G0122500 ORGLA06G0122600 ORGLA06G0122700 ORGLA06G0123300 ORGLA06G0123700 ORGLA06G0123800 ORGLA06G0124200 ORGLA06G0124600 ORGLA06G0124800 ORGLA06G0124900 ORGLA06G0125000 ORGLA06G0125400 ORGLA06G0126100 ORGLA06G0126500 ORGLA06G0126600 ORGLA06G0126900 ORGLA06G0127100 ORGLA06G0127200 ORGLA06G0127400 ORGLA06G0127600 ORGLA06G0127700
ORGLA06G0127900 ORGLA06G0128000 ORGLA06G0128300 ORGLA06G0128400 ORGLA06G0128600 ORGLA06G0128800 ORGLA06G0129000 ORGLA06G0129100 ORGLA06G0129200 ORGLA06G0129700 ORGLA06G0130200 ORGLA06G0130600 ORGLA06G0131000 ORGLA06G0131100 ORGLA06G0131400 ORGLA06G0131600 ORGLA06G0131700 ORGLA06G0131800 ORGLA06G0131900 ORGLA06G0132200 ORGLA06G0132500 ORGLA06G0132600 ORGLA06G0132700 ORGLA06G0132800 ORGLA06G0132900
ORGLA06G0133000 ORGLA06G0133200 ORGLA06G0133300 ORGLA06G0133400 ORGLA06G0134000 ORGLA06G0134200 ORGLA06G0134400 ORGLA06G0134500 ORGLA06G0134600 ORGLA06G0134700 ORGLA06G0134800 ORGLA06G0134900 ORGLA06G0135300 ORGLA06G0135400 ORGLA06G0135500 ORGLA06G0135600 ORGLA06G0135800 ORGLA06G0135900 ORGLA06G0136000 ORGLA06G0136100 ORGLA06G0136300 ORGLA06G0136700 ORGLA06G0136800 ORGLA06G0137100 ORGLA06G0137400
ORGLA06G0137900 ORGLA06G0138100 ORGLA06G0138300 ORGLA06G0138500 ORGLA06G0138700 ORGLA06G0138900 ORGLA06G0139100 ORGLA06G0139200 ORGLA06G0139400 ORGLA06G0139600 ORGLA06G0139700 ORGLA06G0139800 ORGLA06G0139900 ORGLA06G0140000 ORGLA06G0140300 ORGLA06G0140400 ORGLA06G0140500 ORGLA06G0140600 ORGLA06G0140700 ORGLA06G0140800 ORGLA06G0140900 ORGLA06G0141900 ORGLA06G0142000 ORGLA06G0142200 ORGLA06G0142600
ORGLA06G0142900 ORGLA06G0143000 ORGLA06G0143100 ORGLA06G0143400 ORGLA06G0143500 ORGLA06G0143800 ORGLA06G0144200 ORGLA06G0144300 ORGLA06G0144400 ORGLA06G0144500 ORGLA06G0144600 ORGLA06G0144800 ORGLA06G0145000 ORGLA06G0145100 ORGLA06G0145200 ORGLA06G0145300 ORGLA06G0145400 ORGLA06G0145500 ORGLA06G0145600 ORGLA06G0145700 ORGLA06G0145800 ORGLA06G0145900 ORGLA06G0146000 ORGLA06G0146300 ORGLA06G0146600
ORGLA06G0146800 ORGLA06G0146900 ORGLA06G0147000 ORGLA06G0147100 ORGLA06G0147400 ORGLA06G0147500 ORGLA06G0147900 ORGLA06G0148100 ORGLA06G0148200 ORGLA06G0148500 ORGLA06G0148700 ORGLA06G0148900 ORGLA06G0149100 ORGLA06G0149300 ORGLA06G0149400 ORGLA06G0149500 ORGLA06G0149800 ORGLA06G0150200 ORGLA06G0150400 ORGLA06G0150600 ORGLA06G0150700 ORGLA06G0150900 ORGLA06G0151200 ORGLA06G0151300 ORGLA06G0151600
ORGLA06G0151700 ORGLA06G0151800 ORGLA06G0152000 ORGLA06G0152100 ORGLA06G0152200 ORGLA06G0152300 ORGLA06G0152400 ORGLA06G0152500 ORGLA06G0152600 ORGLA06G0152700 ORGLA06G0152800 ORGLA06G0153000 ORGLA06G0153300 ORGLA06G0153400 ORGLA06G0153500 ORGLA06G0153600 ORGLA06G0153700 ORGLA06G0153900 ORGLA06G0154000 ORGLA06G0154300 ORGLA06G0154400 ORGLA06G0154600 ORGLA06G0154700 ORGLA06G0154800 ORGLA06G0154900
ORGLA06G0155100 ORGLA06G0155300 ORGLA06G0155500 ORGLA06G0155600 ORGLA06G0155700 ORGLA06G0155800 ORGLA06G0156200 ORGLA06G0156300 ORGLA06G0156400 ORGLA06G0156600 ORGLA06G0156700 ORGLA06G0157200 ORGLA06G0157300 ORGLA06G0157400 ORGLA06G0157500 ORGLA06G0157800 ORGLA06G0157900 ORGLA06G0158000 ORGLA06G0158200 ORGLA06G0158500 ORGLA06G0158600 ORGLA06G0158800 ORGLA06G0158900 ORGLA06G0159000 ORGLA06G0159100
ORGLA06G0159200 ORGLA06G0159500 ORGLA06G0160300 ORGLA06G0160400 ORGLA06G0160700 ORGLA06G0161500 ORGLA06G0161700 ORGLA06G0161800 ORGLA06G0161900 ORGLA06G0162000 ORGLA06G0162200 ORGLA06G0162300 ORGLA06G0162400 ORGLA06G0163500 ORGLA06G0163600 ORGLA06G0163700 ORGLA06G0163800 ORGLA06G0164000 ORGLA06G0164300 ORGLA06G0164500 ORGLA06G0164600 ORGLA06G0164800 ORGLA06G0165000 ORGLA06G0165300 ORGLA06G0165500
ORGLA06G0165600 ORGLA06G0165700 ORGLA06G0165800 ORGLA06G0165900 ORGLA06G0166000 ORGLA06G0166100 ORGLA06G0166300 ORGLA06G0166400 ORGLA06G0166600 ORGLA06G0166700 ORGLA06G0166800 ORGLA06G0166900 ORGLA06G0167000 ORGLA06G0167200 ORGLA06G0167300 ORGLA06G0167400 ORGLA06G0167500 ORGLA06G0167600 ORGLA06G0167700 ORGLA06G0167800 ORGLA06G0168300 ORGLA06G0168400 ORGLA06G0168500 ORGLA06G0168600 ORGLA06G0168700
ORGLA06G0168900 ORGLA06G0169000 ORGLA06G0169100 ORGLA06G0169200 ORGLA06G0169300 ORGLA06G0169500 ORGLA06G0169600 ORGLA06G0169700 ORGLA06G0169800 ORGLA06G0170000 ORGLA06G0170100 ORGLA06G0170200 ORGLA06G0170300 ORGLA06G0170400 ORGLA06G0170500 ORGLA06G0170700 ORGLA06G0171000 ORGLA06G0171600 ORGLA06G0171700 ORGLA06G0171900 ORGLA06G0172000 ORGLA06G0172500 ORGLA06G0172700 ORGLA06G0172800 ORGLA06G0173400
ORGLA06G0174100 ORGLA06G0174200 ORGLA06G0174400 ORGLA06G0174500 ORGLA06G0174600 ORGLA06G0174800 ORGLA06G0175000 ORGLA06G0175100 ORGLA06G0175400 ORGLA06G0175600 ORGLA06G0175700 ORGLA06G0175800 ORGLA06G0175900 ORGLA06G0176100 ORGLA06G0176700 ORGLA06G0176900 ORGLA06G0177100 ORGLA06G0177300 ORGLA06G0177400 ORGLA06G0177500 ORGLA06G0177700 ORGLA06G0177800 ORGLA06G0177900 ORGLA06G0178000 ORGLA06G0178100
ORGLA06G0178200 ORGLA06G0178500 ORGLA06G0179000 ORGLA06G0179100 ORGLA06G0179400 ORGLA06G0179500 ORGLA06G0179700 ORGLA06G0179800 ORGLA06G0179900 ORGLA06G0180000 ORGLA06G0180100 ORGLA06G0180200 ORGLA06G0180300 ORGLA06G0180600 ORGLA06G0180900 ORGLA06G0181100 ORGLA06G0181200 ORGLA06G0181300 ORGLA06G0181400 ORGLA06G0181700 ORGLA06G0181800 ORGLA06G0181900 ORGLA06G0182000 ORGLA06G0182200 ORGLA06G0182300
ORGLA06G0182400 ORGLA06G0182600 ORGLA06G0182900 ORGLA06G0183100 ORGLA06G0183200 ORGLA06G0183300 ORGLA06G0183400 ORGLA06G0183500 ORGLA06G0183600 ORGLA06G0183700 ORGLA06G0183800 ORGLA06G0183900 ORGLA06G0184000 ORGLA06G0184100 ORGLA06G0184300 ORGLA06G0184600 ORGLA06G0184700 ORGLA06G0184800 ORGLA06G0185100 ORGLA06G0185200 ORGLA06G0185400 ORGLA06G0185700 ORGLA06G0185800 ORGLA06G0186100 ORGLA06G0186600
ORGLA06G0186800 ORGLA06G0187000 ORGLA06G0187100 ORGLA06G0187200 ORGLA06G0187400 ORGLA06G0187600 ORGLA06G0187700 ORGLA06G0187800 ORGLA06G0187900 ORGLA06G0188100 ORGLA06G0188300 ORGLA06G0188400 ORGLA06G0188600 ORGLA06G0188700 ORGLA06G0189000 ORGLA06G0189200 ORGLA06G0189400 ORGLA06G0189500 ORGLA06G0189600 ORGLA06G0189700 ORGLA06G0189800 ORGLA06G0189900 ORGLA06G0190000 ORGLA06G0190100 ORGLA06G0190300
ORGLA06G0190600 ORGLA06G0190700 ORGLA06G0191000 ORGLA06G0191300 ORGLA06G0191400 ORGLA06G0191500 ORGLA06G0191600 ORGLA06G0191700 ORGLA06G0191900 ORGLA06G0192000 ORGLA06G0192100 ORGLA06G0192200 ORGLA06G0192300 ORGLA06G0192400 ORGLA06G0192500 ORGLA06G0192600 ORGLA06G0193000 ORGLA06G0193100 ORGLA06G0193200 ORGLA06G0193300 ORGLA06G0193400 ORGLA06G0193500 ORGLA06G0194000 ORGLA06G0194300 ORGLA06G0194700
ORGLA06G0194800 ORGLA06G0195100 ORGLA06G0195200 ORGLA06G0195300 ORGLA06G0195400 ORGLA06G0195600 ORGLA06G0195700 ORGLA06G0195900 ORGLA06G0196100 ORGLA06G0196200 ORGLA06G0196300 ORGLA06G0196400 ORGLA06G0196500 ORGLA06G0196600 ORGLA06G0196800 ORGLA06G0196900 ORGLA06G0197000 ORGLA06G0197100 ORGLA06G0197300 ORGLA06G0197400 ORGLA06G0197500 ORGLA06G0197800 ORGLA06G0198000 ORGLA06G0198700 ORGLA06G0198800
ORGLA06G0199400 ORGLA06G0199500 ORGLA06G0199600 ORGLA06G0199900 ORGLA06G0200100 ORGLA06G0200200 ORGLA06G0200300 ORGLA06G0200400 ORGLA06G0200600 ORGLA06G0200700 ORGLA06G0200900 ORGLA06G0201000 ORGLA06G0201200 ORGLA06G0201500 ORGLA06G0201600 ORGLA06G0201700 ORGLA06G0201800 ORGLA06G0201900 ORGLA06G0202000 ORGLA06G0202100 ORGLA06G0202200 ORGLA06G0202400 ORGLA06G0202500 ORGLA06G0202600 ORGLA06G0202700
ORGLA06G0202800 ORGLA06G0203500 ORGLA06G0203700 ORGLA06G0203900 ORGLA06G0204000 ORGLA06G0204600 ORGLA06G0204800 ORGLA06G0204900 ORGLA06G0205100 ORGLA06G0205200 ORGLA06G0205300 ORGLA06G0205400 ORGLA06G0205500 ORGLA06G0205700 ORGLA06G0206300 ORGLA06G0207500 ORGLA06G0207600 ORGLA06G0207900 ORGLA06G0208000 ORGLA06G0208300 ORGLA06G0208500 ORGLA06G0208600 ORGLA06G0208700 ORGLA06G0208900 ORGLA06G0209000
ORGLA06G0209100 ORGLA06G0209300 ORGLA06G0209500 ORGLA06G0209600 ORGLA06G0209700 ORGLA06G0209800 ORGLA06G0210000 ORGLA06G0210100 ORGLA06G0210300 ORGLA06G0210500 ORGLA06G0210600 ORGLA06G0210700 ORGLA06G0210800 ORGLA06G0210900 ORGLA06G0211000 ORGLA06G0211200 ORGLA06G0211300 ORGLA06G0211700 ORGLA06G0211800 ORGLA06G0212000 ORGLA06G0212100 ORGLA06G0212200 ORGLA06G0212400 ORGLA06G0212500 ORGLA06G0212700
ORGLA06G0212800 ORGLA06G0212900 ORGLA06G0213000 ORGLA06G0213900 ORGLA06G0214200 ORGLA06G0214300 ORGLA06G0214500 ORGLA06G0214700 ORGLA06G0214800 ORGLA06G0214900 ORGLA06G0215000 ORGLA06G0215300 ORGLA06G0215500 ORGLA06G0215700 ORGLA06G0215900 ORGLA06G0216100 ORGLA06G0216300 ORGLA06G0216500 ORGLA06G0216700 ORGLA06G0216800 ORGLA06G0216900 ORGLA06G0217000 ORGLA06G0217100 ORGLA06G0217200 ORGLA06G0217300
ORGLA06G0217400 ORGLA06G0217600 ORGLA06G0217700 ORGLA06G0217900 ORGLA06G0218000 ORGLA06G0218100 ORGLA06G0218300 ORGLA06G0218600 ORGLA06G0218700 ORGLA06G0218800 ORGLA06G0219000 ORGLA06G0219100 ORGLA06G0219300 ORGLA06G0219400 ORGLA06G0219500 ORGLA06G0219700 ORGLA06G0219800 ORGLA06G0220000 ORGLA06G0220200 ORGLA06G0220500 ORGLA06G0220700 ORGLA06G0220800 ORGLA06G0221100 ORGLA06G0221200 ORGLA06G0221300
ORGLA06G0221800 ORGLA06G0221900 ORGLA06G0222000 ORGLA06G0222100 ORGLA06G0222400 ORGLA06G0222500 ORGLA06G0222800 ORGLA06G0222900 ORGLA06G0223000 ORGLA06G0223200 ORGLA06G0223400 ORGLA06G0223500 ORGLA06G0223600 ORGLA06G0223700 ORGLA06G0223800 ORGLA06G0223900 ORGLA06G0224000 ORGLA06G0224200 ORGLA06G0224300 ORGLA06G0224400 ORGLA06G0225000 ORGLA06G0225200 ORGLA06G0225900 ORGLA06G0226000 ORGLA06G0226100
ORGLA06G0226200 ORGLA06G0226300 ORGLA06G0226500 ORGLA06G0226600 ORGLA06G0226700 ORGLA06G0226900 ORGLA06G0227000 ORGLA06G0227100 ORGLA06G0227300 ORGLA06G0227400 ORGLA06G0227500 ORGLA06G0227600 ORGLA06G0228000 ORGLA06G0228100 ORGLA06G0228300 ORGLA06G0228400 ORGLA06G0228500 ORGLA06G0228600 ORGLA06G0228700 ORGLA06G0228900 ORGLA06G0229000 ORGLA06G0229100 ORGLA06G0229200 ORGLA06G0229400 ORGLA06G0229500
ORGLA06G0229700 ORGLA06G0229800 ORGLA06G0230000 ORGLA06G0230100 ORGLA06G0230200 ORGLA06G0230300 ORGLA06G0230400 ORGLA06G0230500 ORGLA06G0230600 ORGLA06G0230700 ORGLA06G0230800 ORGLA06G0230900 ORGLA06G0231000 ORGLA06G0231100 ORGLA06G0231200 ORGLA06G0231400 ORGLA06G0231500 ORGLA06G0231700 ORGLA06G0231800 ORGLA06G0231900 ORGLA06G0232000 ORGLA06G0232100 ORGLA06G0232400 ORGLA06G0232500 ORGLA06G0232600
ORGLA06G0232700 ORGLA06G0232900 ORGLA06G0233000 ORGLA06G0233300 ORGLA06G0233500 ORGLA06G0233600 ORGLA06G0233700 ORGLA06G0233900 ORGLA06G0234000 ORGLA06G0234100 ORGLA06G0234200 ORGLA06G0234300 ORGLA06G0234400 ORGLA06G0234500 ORGLA06G0234600 ORGLA06G0234700 ORGLA06G0235000 ORGLA06G0235100 ORGLA06G0235200 ORGLA06G0235400 ORGLA06G0235500 ORGLA06G0235600 ORGLA06G0235800 ORGLA06G0236000 ORGLA06G0236100
ORGLA06G0236200 ORGLA06G0236600 ORGLA06G0236700 ORGLA06G0236900 ORGLA06G0237000 ORGLA06G0237400 ORGLA06G0237500 ORGLA06G0237900 ORGLA06G0238200 ORGLA06G0238500 ORGLA06G0238600 ORGLA06G0238700 ORGLA06G0239100 ORGLA06G0239400 ORGLA06G0239500 ORGLA06G0239600 ORGLA06G0240700 ORGLA06G0240900 ORGLA06G0241100 ORGLA06G0241500 ORGLA06G0241700 ORGLA06G0242200 ORGLA06G0242300 ORGLA06G0242400 ORGLA06G0242700
ORGLA06G0242800 ORGLA06G0243000 ORGLA06G0243700 ORGLA06G0243800 ORGLA06G0243900 ORGLA06G0244800 ORGLA06G0245500 ORGLA06G0245700 ORGLA06G0246300 ORGLA06G0247400 ORGLA06G0247800 ORGLA06G0248000 ORGLA06G0248600 ORGLA06G0248700 ORGLA06G0249300 ORGLA06G0249400 ORGLA06G0249600 ORGLA06G0249800 ORGLA06G0250200 ORGLA06G0250500 ORGLA06G0250900 ORGLA06G0251100 ORGLA06G0251200 ORGLA06G0251700 ORGLA06G0251800
ORGLA06G0252400 ORGLA06G0252700 ORGLA06G0252900 ORGLA06G0253000 ORGLA06G0253400 ORGLA06G0253700 ORGLA06G0254000 ORGLA06G0254800 ORGLA06G0254900 ORGLA06G0255200 ORGLA06G0255600 ORGLA06G0255900 ORGLA06G0256200 ORGLA06G0256300 ORGLA06G0256500 ORGLA06G0257000 ORGLA06G0257200 ORGLA06G0257300 ORGLA06G0257400 ORGLA06G0257500 ORGLA06G0257600 ORGLA06G0258000 ORGLA06G0258100 ORGLA06G0261500 ORGLA06G0264000
ORGLA06G0264100 ORGLA06G0264700 ORGLA06G0264800 ORGLA06G0265100 ORGLA06G0265200 ORGLA06G0265300 ORGLA06G0265400 ORGLA06G0265600 ORGLA06G0265700 ORGLA06G0265800 ORGLA06G0272200 ORGLA06G0272500 ORGLA06G0272700 ORGLA06G0272800 ORGLA06G0272900 ORGLA06G0273100 ORGLA06G0273500 ORGLA06G0274100 ORGLA06G0274500 ORGLA06G0274600 ORGLA06G0274700 ORGLA06G0274800 ORGLA06G0275900 ORGLA06G0276200 ORGLA06G0276500
ORGLA06G0276800 ORGLA06G0276900 ORGLA06G0277200 ORGLA06G0277300 ORGLA06G0277400 ORGLA06G0277800 ORGLA06G0277900 ORGLA06G0278200 ORGLA06G0278800 ORGLA06G0279000 ORGLA06G0279200 ORGLA06G0279700 ORGLA06G0279800 ORGLA06G0280200 ORGLA06G0280300 ORGLA06G0280800 ORGLA06G0281300 ORGLA06G0281400 ORGLA06G0281600 ORGLA06G0281700 ORGLA06G0281800 ORGLA06G0281900 ORGLA06G0282100 ORGLA06G0282200 ORGLA06G0282300
ORGLA06G0282400 ORGLA06G0283100 ORGLA06G0283500 ORGLA06G0284200 ORGLA06G0284500 ORGLA06G0284700 ORGLA06G0284800 ORGLA06G0285700 ORGLA06G0285800 ORGLA06G0285900 ORGLA06G0286100 ORGLA06G0286200 ORGLA06G0286300 ORGLA06G0286400 ORGLA06G0286500 ORGLA06G0286600 ORGLA06G0286800 ORGLA06G0286900 ORGLA06G0287000 ORGLA06G0287100 ORGLA06G0287200 ORGLA06G0287300 ORGLA06G0287400 ORGLA06G0287700 ORGLA06G0288000
ORGLA06G0288100 ORGLA06G0288200 ORGLA06G0288300 ORGLA06G0288500 ORGLA06G0288800 ORGLA06G0288900 ORGLA06G0289000 ORGLA06G0289100 ORGLA06G0289200 ORGLA06G0289300 ORGLA06G0289800 ORGLA06G0289900 ORGLA06G0290000 ORGLA06G0290100 ORGLA06G0290400 ORGLA06G0291000 ORGLA06G0291200 ORGLA06G0291300 ORGLA06G0291500 ORGLA06G0291700 ORGLA06G0291900 ORGLA06G0292100 ORGLA06G0292200 ORGLA06G0292400 ORGLA06G0292900
ORGLA06G0293000 ORGLA06G0293100 ORGLA06G0293700 ORGLA06G0293800 ORGLA06G0293900 ORGLA06G0294000 ORGLA06G0294300 ORGLA06G0294600 ORGLA06G0294700 ORGLA06G0295000 ORGLA06G0295100 ORGLA06G0295300 ORGLA06G0295600 ORGLA06G0296100 ORGLA06G0296200 ORGLA06G0296300 ORGLA06G0296800 ORGLA06G0297100 ORGLA06G0297300 ORGLA06G0297400 ORGLA06G0297600 ORGLA06G0297800 ORGLA06G0298000 ORGLA06G0298300 ORGLA06G0298400
ORGLA06G0298500 ORGLA06G0298600 ORGLA06G0300800 ORGLA06G0301000 ORGLA06G0301700 ORGLA06G0302100 ORGLA07G0000100 ORGLA07G0000200 ORGLA07G0000400 ORGLA07G0000700 ORGLA07G0000900 ORGLA07G0001000 ORGLA07G0001100 ORGLA07G0001200 ORGLA07G0001300 ORGLA07G0001500 ORGLA07G0001600 ORGLA07G0001800 ORGLA07G0002300 ORGLA07G0002400 ORGLA07G0002600 ORGLA07G0003000 ORGLA07G0003100 ORGLA07G0003200 ORGLA07G0003300
ORGLA07G0003400 ORGLA07G0003500 ORGLA07G0003600 ORGLA07G0004100 ORGLA07G0004300 ORGLA07G0004600 ORGLA07G0004800 ORGLA07G0004900 ORGLA07G0005400 ORGLA07G0005500 ORGLA07G0005600 ORGLA07G0005700 ORGLA07G0005800 ORGLA07G0006000 ORGLA07G0006200 ORGLA07G0006400 ORGLA07G0006500 ORGLA07G0006600 ORGLA07G0006700 ORGLA07G0006900 ORGLA07G0007000 ORGLA07G0007300 ORGLA07G0007400 ORGLA07G0007500 ORGLA07G0007600
ORGLA07G0007700 ORGLA07G0007800 ORGLA07G0007900 ORGLA07G0008000 ORGLA07G0008200 ORGLA07G0008300 ORGLA07G0008400 ORGLA07G0008500 ORGLA07G0008700 ORGLA07G0008800 ORGLA07G0009000 ORGLA07G0009100 ORGLA07G0009200 ORGLA07G0009300 ORGLA07G0009400 ORGLA07G0009600 ORGLA07G0009700 ORGLA07G0009900 ORGLA07G0010600 ORGLA07G0010700 ORGLA07G0011700 ORGLA07G0011800 ORGLA07G0011900 ORGLA07G0012000 ORGLA07G0012200
ORGLA07G0012900 ORGLA07G0013100 ORGLA07G0013300 ORGLA07G0014900 ORGLA07G0015000 ORGLA07G0015100 ORGLA07G0015200 ORGLA07G0015600 ORGLA07G0015700 ORGLA07G0015800 ORGLA07G0015900 ORGLA07G0016300 ORGLA07G0016400 ORGLA07G0016500 ORGLA07G0016600 ORGLA07G0016700 ORGLA07G0016800 ORGLA07G0016900 ORGLA07G0017000 ORGLA07G0017100 ORGLA07G0017200 ORGLA07G0017300 ORGLA07G0017700 ORGLA07G0018500 ORGLA07G0019200
ORGLA07G0019300 ORGLA07G0019500 ORGLA07G0019600 ORGLA07G0019700 ORGLA07G0019900 ORGLA07G0020000 ORGLA07G0020100 ORGLA07G0020400 ORGLA07G0020500 ORGLA07G0020600 ORGLA07G0020800 ORGLA07G0021000 ORGLA07G0021100 ORGLA07G0021200 ORGLA07G0021600 ORGLA07G0021700 ORGLA07G0021800 ORGLA07G0022300 ORGLA07G0022800 ORGLA07G0023300 ORGLA07G0023400 ORGLA07G0023500 ORGLA07G0023600 ORGLA07G0023700 ORGLA07G0024000
ORGLA07G0024100 ORGLA07G0024300 ORGLA07G0024400 ORGLA07G0024500 ORGLA07G0024600 ORGLA07G0024800 ORGLA07G0025000 ORGLA07G0025100 ORGLA07G0025300 ORGLA07G0025700 ORGLA07G0025800 ORGLA07G0025900 ORGLA07G0026000 ORGLA07G0026400 ORGLA07G0026800 ORGLA07G0027000 ORGLA07G0027200 ORGLA07G0027300 ORGLA07G0027400 ORGLA07G0027800 ORGLA07G0027900 ORGLA07G0028300 ORGLA07G0028400 ORGLA07G0028500 ORGLA07G0028600
ORGLA07G0028700 ORGLA07G0028800 ORGLA07G0028900 ORGLA07G0029100 ORGLA07G0029200 ORGLA07G0029400 ORGLA07G0029500 ORGLA07G0029600 ORGLA07G0029700 ORGLA07G0029900 ORGLA07G0030100 ORGLA07G0030500 ORGLA07G0030700 ORGLA07G0030800 ORGLA07G0030900 ORGLA07G0031000 ORGLA07G0031300 ORGLA07G0031400 ORGLA07G0031500 ORGLA07G0031600 ORGLA07G0031700 ORGLA07G0031800 ORGLA07G0032000 ORGLA07G0032200 ORGLA07G0032300
ORGLA07G0032400 ORGLA07G0032500 ORGLA07G0032600 ORGLA07G0032700 ORGLA07G0032800 ORGLA07G0032900 ORGLA07G0033000 ORGLA07G0033100 ORGLA07G0033200 ORGLA07G0033300 ORGLA07G0033400 ORGLA07G0033700 ORGLA07G0033800 ORGLA07G0034000 ORGLA07G0034500 ORGLA07G0034600 ORGLA07G0034800 ORGLA07G0034900 ORGLA07G0035000 ORGLA07G0035100 ORGLA07G0035300 ORGLA07G0035400 ORGLA07G0035500 ORGLA07G0035900 ORGLA07G0036000
ORGLA07G0036100 ORGLA07G0036200 ORGLA07G0036400 ORGLA07G0036500 ORGLA07G0036600 ORGLA07G0036700 ORGLA07G0036800 ORGLA07G0036900 ORGLA07G0037000 ORGLA07G0037200 ORGLA07G0037500 ORGLA07G0037600 ORGLA07G0037800 ORGLA07G0037900 ORGLA07G0038000 ORGLA07G0038100 ORGLA07G0038200 ORGLA07G0038300 ORGLA07G0038500 ORGLA07G0038600 ORGLA07G0038700 ORGLA07G0038800 ORGLA07G0038900 ORGLA07G0039000 ORGLA07G0039300
ORGLA07G0039400 ORGLA07G0039500 ORGLA07G0039600 ORGLA07G0039900 ORGLA07G0040000 ORGLA07G0040100 ORGLA07G0040200 ORGLA07G0040400 ORGLA07G0040700 ORGLA07G0040800 ORGLA07G0041000 ORGLA07G0041200 ORGLA07G0041300 ORGLA07G0041400 ORGLA07G0041600 ORGLA07G0041700 ORGLA07G0041900 ORGLA07G0042000 ORGLA07G0042100 ORGLA07G0042200 ORGLA07G0042300 ORGLA07G0042400 ORGLA07G0042500 ORGLA07G0042600 ORGLA07G0042700
ORGLA07G0042800 ORGLA07G0042900 ORGLA07G0043100 ORGLA07G0043300 ORGLA07G0043500 ORGLA07G0043600 ORGLA07G0043700 ORGLA07G0043800 ORGLA07G0044000 ORGLA07G0044100 ORGLA07G0044200 ORGLA07G0044300 ORGLA07G0044400 ORGLA07G0044500 ORGLA07G0044700 ORGLA07G0044800 ORGLA07G0045100 ORGLA07G0045200 ORGLA07G0045300 ORGLA07G0045600 ORGLA07G0045900 ORGLA07G0046000 ORGLA07G0046100 ORGLA07G0046400 ORGLA07G0046500
ORGLA07G0046600 ORGLA07G0047000 ORGLA07G0047100 ORGLA07G0047200 ORGLA07G0047300 ORGLA07G0047400 ORGLA07G0047600 ORGLA07G0047700 ORGLA07G0047800 ORGLA07G0048000 ORGLA07G0048100 ORGLA07G0048200 ORGLA07G0048300 ORGLA07G0048600 ORGLA07G0048800 ORGLA07G0048900 ORGLA07G0049000 ORGLA07G0049100 ORGLA07G0049200 ORGLA07G0049300 ORGLA07G0049400 ORGLA07G0049600 ORGLA07G0049900 ORGLA07G0050000 ORGLA07G0050100
ORGLA07G0050300 ORGLA07G0050400 ORGLA07G0050500 ORGLA07G0050600 ORGLA07G0050700 ORGLA07G0050800 ORGLA07G0050900 ORGLA07G0051200 ORGLA07G0051300 ORGLA07G0051400 ORGLA07G0051500 ORGLA07G0051600 ORGLA07G0051700 ORGLA07G0051900 ORGLA07G0052100 ORGLA07G0052200 ORGLA07G0052300 ORGLA07G0052400 ORGLA07G0052500 ORGLA07G0052600 ORGLA07G0052700 ORGLA07G0053100 ORGLA07G0053200 ORGLA07G0053400 ORGLA07G0053500
ORGLA07G0053600 ORGLA07G0053800 ORGLA07G0054200 ORGLA07G0054300 ORGLA07G0054400 ORGLA07G0054600 ORGLA07G0054700 ORGLA07G0054800 ORGLA07G0054900 ORGLA07G0055000 ORGLA07G0055100 ORGLA07G0055200 ORGLA07G0055300 ORGLA07G0055400 ORGLA07G0055500 ORGLA07G0055600 ORGLA07G0055700 ORGLA07G0055800 ORGLA07G0055900 ORGLA07G0056000 ORGLA07G0056300 ORGLA07G0056400 ORGLA07G0056500 ORGLA07G0056700 ORGLA07G0056900
ORGLA07G0057400 ORGLA07G0057600 ORGLA07G0058200 ORGLA07G0058300 ORGLA07G0058500 ORGLA07G0059000 ORGLA07G0059200 ORGLA07G0059400 ORGLA07G0059500 ORGLA07G0059700 ORGLA07G0059800 ORGLA07G0059900 ORGLA07G0060100 ORGLA07G0060200 ORGLA07G0060300 ORGLA07G0060400 ORGLA07G0060500 ORGLA07G0060900 ORGLA07G0061200 ORGLA07G0061400 ORGLA07G0061500 ORGLA07G0061600 ORGLA07G0061700 ORGLA07G0062400 ORGLA07G0062500
ORGLA07G0062600 ORGLA07G0062700 ORGLA07G0063000 ORGLA07G0063400 ORGLA07G0063700 ORGLA07G0063900 ORGLA07G0064000 ORGLA07G0064200 ORGLA07G0064300 ORGLA07G0064800 ORGLA07G0065000 ORGLA07G0065200 ORGLA07G0065400 ORGLA07G0065600 ORGLA07G0065800 ORGLA07G0065900 ORGLA07G0066300 ORGLA07G0066400 ORGLA07G0066500 ORGLA07G0066600 ORGLA07G0066700 ORGLA07G0066800 ORGLA07G0066900 ORGLA07G0067000 ORGLA07G0067200
ORGLA07G0067300 ORGLA07G0067500 ORGLA07G0067600 ORGLA07G0067700 ORGLA07G0067800 ORGLA07G0068000 ORGLA07G0068300 ORGLA07G0068500 ORGLA07G0068600 ORGLA07G0068700 ORGLA07G0068900 ORGLA07G0069300 ORGLA07G0069800 ORGLA07G0070000 ORGLA07G0070500 ORGLA07G0070700 ORGLA07G0070800 ORGLA07G0070900 ORGLA07G0071000 ORGLA07G0071100 ORGLA07G0071200 ORGLA07G0071300 ORGLA07G0071400 ORGLA07G0071700 ORGLA07G0072000
ORGLA07G0072100 ORGLA07G0072300 ORGLA07G0072400 ORGLA07G0072500 ORGLA07G0072600 ORGLA07G0072700 ORGLA07G0072800 ORGLA07G0072900 ORGLA07G0073400 ORGLA07G0073500 ORGLA07G0073800 ORGLA07G0074000 ORGLA07G0074100 ORGLA07G0074400 ORGLA07G0074600 ORGLA07G0074700 ORGLA07G0074800 ORGLA07G0074900 ORGLA07G0075000 ORGLA07G0075200 ORGLA07G0075300 ORGLA07G0075400 ORGLA07G0075500 ORGLA07G0075600 ORGLA07G0075800
